Phospholipid metabolism in Aneurinibacillus migulanus

Class: Lipid metabolism. Proteins placed by automatic annotation (unreviewed entries).

Member: acyl phosphate:glycerol-3-phosphate acyltransferase (EC 2.3.1.275). Genes: plsY (AF333_23825, A0A0D1W075)
  an acyl phosphate + sn-glycerol 3-phosphate = a 1-acyl-sn-glycero-3-phosphate + phosphate [RHEA:34075]
Member: phosphate acyltransferase (EC 2.3.1.274). Genes: plsX (AF333_09810, A0A0D1XMW3)
  a fatty acyl-[ACP] + phosphate = an acyl phosphate + holo-[ACP] [RHEA:42292]
